Tricarboxylic acid cycle in Streptomyces nodosus

Class: Carbohydrate metabolism. Proteins placed by automatic annotation (unreviewed entries).

Sub-pathway: isocitrate from oxaloacetate
Step 1 of 2: citrate synthase (unknown stereospecificity) (EC 2.3.3.16); citrate (Si)-synthase (EC 2.3.3.1). Genes: SNOD_12400 (A0A0B5DBW5)
  oxaloacetate + acetyl-CoA + H2O = citrate + CoA + H(+) [RHEA:16845]
Step 2 of 2: aconitate hydratase (EC 4.2.1.3). Genes: acnA (SNOD_25645, A0A0B5DH48)
  citrate = D-threo-isocitrate [RHEA:10336]

Sub-pathway: succinyl-CoA from 2-oxoglutarate (dehydrogenase route)
Step 1 of 1: dihydrolipoyllysine-residue succinyltransferase (EC 2.3.1.61); oxoglutarate dehydrogenase (succinyl-transferring) (EC 1.2.4.2); 2-hydroxy-3-oxoadipate synthase (EC 2.2.1.5); 2-oxoglutarate decarboxylase (EC 4.1.1.71). Genes: kgd (SNOD_22440, A0A0B5DQX9)
  N(6)-[(R)-dihydrolipoyl]-L-lysyl-[protein] + succinyl-CoA = N(6)-[(R)-S(8)-succinyldihydrolipoyl]-L-lysyl-[protein] + CoA [RHEA:15213]
  N(6)-[(R)-lipoyl]-L-lysyl-[protein] + 2-oxoglutarate + H(+) = N(6)-[(R)-S(8)-succinyldihydrolipoyl]-L-lysyl-[protein] + CO2 [RHEA:12188]
  glyoxylate + 2-oxoglutarate + H(+) = 2-hydroxy-3-oxoadipate + CO2 [RHEA:14341]
  2-oxoglutarate + H(+) = succinate semialdehyde + CO2 [RHEA:10524]

Sub-pathway: succinate from succinyl-CoA (ligase route)
Step 1 of 1: succinate--CoA ligase (ADP-forming) (EC 6.2.1.5); succinate--CoA ligase (GDP-forming) (EC 6.2.1.4). Genes: sucC (SNOD_20255, A0A0B5DLS3), sucD (SNOD_20260, A0A0B5DNS5)
  succinate + ATP + CoA = succinyl-CoA + ADP + phosphate [RHEA:17661]
  GTP + succinate + CoA = succinyl-CoA + GDP + phosphate [RHEA:22120]

Sub-pathway: fumarate from succinate (eukaryal route)
Step 1 of 1: succinate dehydrogenase (EC 1.3.5.1). Genes: SNOD_20445 (A0A0B5DEP7)
  a quinone + succinate = fumarate + a quinol [RHEA:40523]

Sub-pathway: (S)-malate from fumarate
Step 1 of 1: fumarate hydratase (EC 4.2.1.2). Genes: fumC (SNOD_27945, A0A0B5DI87), aspA (SNOD_21330, A0A0B5DQG8)
  (S)-malate = fumarate + H2O [RHEA:12460]

Not placed at a step:
Other members. Genes: SNOD_15015 (A0A0B5DJ09), SNOD_30165 (A0A0B5DKV5), SNOD_33795 (A0A0B5DKX7)
